Myo-inositol degradation into D-glucuronate in Thermothelomyces thermophilus ATCC 42464

Class: Polyol metabolism. Proteins placed by automatic annotation (unreviewed entries).

Sub-pathway: D-glucuronate from myo-inositol
Step 1 of 1: inositol oxygenase (EC 1.13.99.1). Genes: MYCTH_111314 (G2QA66)
  myo-inositol + O2 = D-glucuronate + H2O + H(+) [RHEA:23696]
